Pathway: Ascorbate and aldarate metabolism - Brucella inopinata
KEGG pathway bio00053
Organism: Brucella inopinata (Prokaryotes > Bacteria > Alphaproteobacteria > Brucella)
Derived from the reference map by orthology, which does not show that the pathway is active here.
Class: Metabolism > Carbohydrate metabolism

Reactions
  UDP-glucose => UDP-glucuronate. UDP-glucose + H2O + 2 NAD+ <=> UDP-glucuronate + 2 NADH + 2 H+ (R00286, EC 1.1.1.22). Catalysed by UDPglucose 6-dehydrogenase: ugd (BR141012304_20475).
  D-Glucuronolactone <=> D-Glucarate. D-Glucuronolactone + NAD+ + 2 H2O <=> D-Glucarate + NADH + H+ (R02957, EC 1.2.1.3). Catalysed by aldehyde dehydrogenase (NAD+): BR141012304_20349, BR141012304_20796.
  2,5-Dioxopentanoate <=> 2-Oxoglutarate. 2,5-Dioxopentanoate + NADP+ + H2O <=> 2-Oxoglutarate + NADPH + H+ (R00264, EC 1.2.1.3). Catalysed by aldehyde dehydrogenase (NAD+): BR141012304_20349, BR141012304_20796.
